Fatty acid biosynthesis in Streptomyces subrutilus

Class: Lipid metabolism. Proteins placed by automatic annotation (unreviewed entries).

Member: beta-ketoacyl-[acyl-carrier-protein] synthase III (EC 2.3.1.180). Genes: fabH (BGK67_00025, A0A1E5PK96), fabH (BGK67_11425, A0A1E5PR67), fabH (BGK67_26900, A0A1E5PYG0), fabH (CP968_06760, A0A5P2UHY0), fabH (CP968_22880, A0A5P2UN34)
  malonyl-[ACP] + acetyl-CoA + H(+) = 3-oxobutanoyl-[ACP] + CO2 + CoA [RHEA:12080]
Member: beta-ketoacyl-[acyl-carrier-protein] synthase III (EC 2.3.1.180); branched-chain beta-ketoacyl-[acyl-carrier-protein] synthase (EC 2.3.1.300). Genes: fabH (CP968_10890, A0A5P2UMG7)
  malonyl-[ACP] + acetyl-CoA + H(+) = 3-oxobutanoyl-[ACP] + CO2 + CoA [RHEA:12080]
  2-methylpropanoyl-CoA + malonyl-[ACP] + H(+) = 4-methyl-3-oxopentanoyl-[ACP] + CO2 + CoA [RHEA:42268]
  3-methylbutanoyl-CoA + malonyl-[ACP] + H(+) = 5-methyl-3-oxohexanoyl-[ACP] + CO2 + CoA [RHEA:42272]
  (2S)-2-methylbutanoyl-CoA + malonyl-[ACP] + H(+) = (4S)-4-methyl-3-oxohexanoyl-[ACP] + CO2 + CoA [RHEA:42276]
Member: 3-oxoacyl-[acyl-carrier-protein] reductase (EC 1.1.1.100). Genes: BGK67_08655 (A0A1E5PPB1), fabG (CP968_16715, A0A5P2UQH5), fabG (CP968_25515, A0A5P2UUM0)
  a (3R)-hydroxyacyl-[ACP] + NADP(+) = a 3-oxoacyl-[ACP] + NADPH + H(+) [RHEA:17397]
Member: beta-ketoacyl-[acyl-carrier-protein] synthase I (EC 2.3.1.41); beta-ketoacyl-[acyl-carrier-protein] synthase II (EC 2.3.1.179). Genes: BGK67_11435 (A0A1E5PQP3), CP968_22870 (A0A5P2UTB9)
  a fatty acyl-[ACP] + malonyl-[ACP] + H(+) = a 3-oxoacyl-[ACP] + holo-[ACP] + CO2 [RHEA:22836]
  (9Z)-hexadecenoyl-[ACP] + malonyl-[ACP] + H(+) = 3-oxo-(11Z)-octadecenoyl-[ACP] + holo-[ACP] + CO2 [RHEA:55040]
Other members. Genes: acpP (BGK67_11430, A0A1E5PQX7), acpP (CP968_22875, A0A5P2UR06)
